Organism: Chondromyces crocatus Cm c5, genome GCF_001189295.1 (Myxococcota); 16 of 25 orthologous groups of one pathway present.

- TssA, Type VI secretion system cap component TssA/VasJ/EvfE, contains ImpA_N domain (COG3515): CMC5_RS15015 (WP_050431076.1, 570 aa)
- TssB, Type VI secretion system sheath component TssB/VipA/Hcp2 (COG3516): CMC5_RS15020 (WP_050431077.1, 165 aa), CMC5_RS15030 (WP_050431079.1, 641 aa)
- TssC, Type VI secretion system sheath component TssC/VipB (COG3517): CMC5_RS15025 (WP_050431078.1, 494 aa), CMC5_RS15030 (WP_050431079.1, 641 aa), CMC5_RS38015 (WP_050434984.1, 489 aa)
- TssD, Type VI secretion system tube protein TssD/Hcp (COG3157): CMC5_RS14955 (WP_050431065.1, 161 aa), CMC5_RS14960 (WP_050431066.1, 166 aa), CMC5_RS22915 (WP_050432419.1, 161 aa), CMC5_RS22920 (WP_050432420.1, 166 aa)
- TssE, Type VI secretion system baseplate component TssE (COG3518): CMC5_RS14950 (WP_050431064.1, 139 aa)
- TssF, Type VI secretion system baseplate component TssF/VasA (COG3519): CMC5_RS14945 (WP_050431063.1, 589 aa)
- TssG, Type VI secretion system baseplate component TssG (COG3520): CMC5_RS14940 (WP_050431062.1, 363 aa)
- TssI, Type VI secretion system spike component VgrG/TssI (COG3501): CMC5_RS02260 (WP_245678245.1, 736 aa), CMC5_RS02490 (WP_082362174.1, 627 aa), CMC5_RS02495 (WP_082362175.1, 1317 aa), CMC5_RS05085 (WP_050429359.1, 724 aa), CMC5_RS05605 (WP_050429443.1, 740 aa), CMC5_RS05610 (WP_050429444.1, 751 aa), CMC5_RS05615 (WP_050429445.1, 942 aa), CMC5_RS10040 (WP_050430193.1, 955 aa), CMC5_RS10055 (WP_156338412.1, 986 aa), CMC5_RS11460 (WP_050430440.1, 980 aa), CMC5_RS11465 (WP_050430441.1, 748 aa), CMC5_RS11470 (WP_050430442.1, 858 aa), CMC5_RS11645 (WP_050430474.1, 893 aa), CMC5_RS13230 (WP_050435877.1, 627 aa), CMC5_RS14015 (WP_082362475.1, 705 aa), CMC5_RS14700 (WP_050431020.1, 842 aa), CMC5_RS14725 (WP_050431024.1, 693 aa), CMC5_RS14750 (WP_050431029.1, 704 aa), CMC5_RS18960 (WP_050431750.1, 755 aa), CMC5_RS23495 (WP_050432520.1, 736 aa), CMC5_RS23500 (WP_050432521.1, 726 aa), CMC5_RS23505 (WP_050432522.1, 737 aa), CMC5_RS23560 (WP_050432532.1, 768 aa), CMC5_RS23630 (WP_050432546.1, 820 aa), CMC5_RS23635 (WP_050432547.1, 821 aa), CMC5_RS23640 (WP_050432548.1, 819 aa), CMC5_RS24120 (WP_063796336.1, 849 aa), CMC5_RS24145 (WP_050432634.1, 725 aa), CMC5_RS24150 (WP_050432635.1, 752 aa), CMC5_RS26080 (WP_050432953.1, 738 aa), CMC5_RS26725 (WP_218920073.1, 746 aa), CMC5_RS26745 (WP_281180729.1, 814 aa), CMC5_RS26885 (WP_082362831.1, 641 aa), CMC5_RS31575 (WP_245677854.1, 660 aa), CMC5_RS33500 (WP_063796395.1, 1019 aa), CMC5_RS33530 (WP_050436282.1, 691 aa), CMC5_RS33990 (WP_050434294.1, 779 aa), CMC5_RS34840 (WP_063796399.1, 876 aa), CMC5_RS34860 (WP_050434444.1, 737 aa), CMC5_RS35000 (WP_050434470.1, 772 aa), CMC5_RS37790 (WP_063796422.1, 939 aa), CMC5_RS37815 (WP_050434948.1, 739 aa), CMC5_RS38970 (WP_050435154.1, 835 aa), CMC5_RS41700 (WP_063796344.1, 1104 aa), CMC5_RS41800 (WP_063796434.1, 1166 aa), CMC5_RS45260 (WP_050434079.1, 816 aa), CMC5_RS47735 (WP_050432204.1, 1143 aa)
- TssJ, Type VI secretion system outer membrane lipoprotein TssJ/VasD/EvfM/SciN (COG3521): CMC5_RS14990 (WP_050431071.1, 235 aa)
- TssK, Type VI secretion system baseplate component TssK/ImpJ/VasE (COG3522): CMC5_RS14995 (WP_050431072.1, 454 aa)
- TssL, Type VI secretion system membrane component TssL/VasF/DotU (COG3455): CMC5_RS15000 (WP_050431073.1, 227 aa), CMC5_RS40825 (WP_245678170.1, 218 aa)
- TssM, Type VI secretion system membrane component TssM/ImcF/VasK (COG3523): CMC5_RS15005 (WP_050431074.1, 1228 aa), CMC5_RS37315 (WP_050434860.1, 966 aa), CMC5_RS40830 (WP_050435487.1, 363 aa)
- Fha1, Type VI secretion system component, contains N-terminal FHA domain (COG3456): CMC5_RS14975 (WP_050431068.1, 434 aa), CMC5_RS20285 (WP_050431964.1, 775 aa)
- PAAR, Type VI secretion system tip component, contains N-terminal Pro-Ala-Ala-Arg (PAAR) domain (COG4104): CMC5_RS02040 (WP_050428832.1, 738 aa), CMC5_RS14730 (WP_063796276.1, 118 aa), CMC5_RS26075 (WP_050432952.1, 131 aa), CMC5_RS31555 (WP_082362964.1, 383 aa), CMC5_RS33525 (WP_050434214.1, 127 aa), CMC5_RS37810 (WP_050434947.1, 129 aa), CMC5_RS46905 (WP_050430744.1, 390 aa), CMC5_RS46920 (WP_218920262.1, 293 aa)
- TagF, Type VI secretion system regulator TagF/ImpM/SciT (COG3913): CMC5_RS15010 (WP_050431075.1, 326 aa)
- TsiV, Type VI secretion system immunity protein TsiV (COG6046): CMC5_RS10045 (WP_050430194.1, 332 aa), CMC5_RS10060 (WP_050430197.1, 332 aa)
Not found in this genome: TssN (COG6047), TssO (COG6048), TagJ (COG4455), TagO (COG6040), Tai4 (COG6045), Tsi6 (COG6042), Tsi6 (COG6043), Tae4 (COG6044), VasL (COG6041)

Pathway or system: Type VI secretion system.
